Pathway: Fatty acid biosynthesis - Cellulomonas flavigena
KEGG pathway cfl00061
Organism: Cellulomonas flavigena (Prokaryotes > Bacteria > Actinomycetota > Cellulomonas)
Projected from a reference pathway through KEGG orthologs, so not all of it need apply to this organism.
Class: Metabolism > Lipid metabolism

Fatty acid biosynthesis, initiation (module M00082, partly present):
1. Acetyl-CoA <=> Malonyl-CoA. ATP + Acetyl-CoA + HCO3- <=> ADP + Orthophosphate + Malonyl-CoA (R00742, EC 6.4.1.2). Catalysed by acetyl-CoA/propionyl-CoA/long-chain acyl-CoA carboxylase, biotin carboxylase, biotin carboxyl carrier protein: Cfla_1034.
2. Malonyl-CoA => Malonyl-[acyl-carrier protein]. Malonyl-CoA + Acyl-carrier protein <=> CoA + Malonyl-[acyl-carrier protein] (R01626, EC 2.3.1.39). Catalysed by [acyl-carrier-protein] S-malonyltransferase: Cfla_2150.
3. From the substrate of step 1: Acetyl-CoA => Acetyl-[acyl-carrier protein]. Reaction R01624. No gene is listed for this step.
4. Acetyl-[acyl-carrier protein] + Malonyl-[acyl-carrier protein] => Acetoacetyl-[acp]. Acetyl-[acyl-carrier protein] + Malonyl-[acyl-carrier protein] <=> Acetoacetyl-[acp] + CO2 + Acyl-carrier protein (R04355, EC 2.3.1.179). Catalysed by 3-oxoacyl-[acyl-carrier-protein] synthase II: Cfla_2153.
* Alternative to steps 3-4: Acetyl-CoA + Malonyl-[acyl-carrier protein] => Acetoacetyl-[acp]. Acetyl-CoA + Malonyl-[acyl-carrier protein] <=> Acetoacetyl-[acp] + CoA + CO2 (R10707, EC 2.3.1.180). Catalysed by 3-oxoacyl-[acyl-carrier-protein] synthase III: Cfla_0390, Cfla_2151.

Further reactions:
* Acetoacetyl-[acp] <=> (3R)-3-Hydroxybutanoyl-[acyl-carrier protein]. (3R)-3-Hydroxybutanoyl-[acyl-carrier protein] + NADP+ <=> Acetoacetyl-[acp] + NADPH + H+ (R04533, EC 1.1.1.100). Catalysed by 3-oxoacyl-[acyl-carrier protein] reductase: Cfla_0237, Cfla_0550, Cfla_2938.
* Butyryl-[acp] + Malonyl-[acyl-carrier protein] => 3-Oxohexanoyl-[acp]. Butyryl-[acp] + Malonyl-[acyl-carrier protein] <=> 3-Oxohexanoyl-[acp] + CO2 + Acyl-carrier protein (R04952, EC 2.3.1.179). Catalysed by 3-oxoacyl-[acyl-carrier-protein] synthase II: Cfla_2153.
* 3-Oxohexanoyl-[acp] <=> (3R)-3-Hydroxyhexanoyl-[acyl-carrier protein]. (3R)-3-Hydroxyhexanoyl-[acyl-carrier protein] + NADP+ <=> 3-Oxohexanoyl-[acp] + NADPH + H+ (R04953, EC 1.1.1.100). Catalysed by 3-oxoacyl-[acyl-carrier protein] reductase: Cfla_0237, Cfla_0550, Cfla_2938.
* Hexanoyl-[acp] + Malonyl-[acyl-carrier protein] => 3-Oxooctanoyl-[acp]. Hexanoyl-[acp] + Malonyl-[acyl-carrier protein] <=> 3-Oxooctanoyl-[acp] + CO2 + Acyl-carrier protein (R04957, EC 2.3.1.179). Catalysed by 3-oxoacyl-[acyl-carrier-protein] synthase II: Cfla_2153.
* 3-Oxooctanoyl-[acp] <=> (3R)-3-Hydroxyoctanoyl-[acyl-carrier protein]. (3R)-3-Hydroxyoctanoyl-[acyl-carrier protein] + NADP+ <=> 3-Oxooctanoyl-[acp] + NADPH + H+ (R04536, EC 1.1.1.100). Catalysed by 3-oxoacyl-[acyl-carrier protein] reductase: Cfla_0237, Cfla_0550, Cfla_2938.
* Octanoyl-[acp] + Malonyl-[acyl-carrier protein] => 3-Oxodecanoyl-[acp]. Octanoyl-[acp] + Malonyl-[acyl-carrier protein] <=> 3-Oxodecanoyl-[acp] + CO2 + Acyl-carrier protein (R04960, EC 2.3.1.179). Catalysed by 3-oxoacyl-[acyl-carrier-protein] synthase II: Cfla_2153.
* 3-Oxodecanoyl-[acp] <=> (3R)-3-Hydroxydecanoyl-[acyl-carrier protein]. (3R)-3-Hydroxydecanoyl-[acyl-carrier protein] + NADP+ <=> 3-Oxodecanoyl-[acp] + NADPH (R04534, EC 1.1.1.100). Catalysed by 3-oxoacyl-[acyl-carrier protein] reductase: Cfla_0237, Cfla_0550, Cfla_2938.
* Decanoyl-[acp] + Malonyl-[acyl-carrier protein] => 3-Oxododecanoyl-[acp]. Decanoyl-[acp] + Malonyl-[acyl-carrier protein] <=> 3-Oxododecanoyl-[acp] + CO2 + Acyl-carrier protein (R04963, EC 2.3.1.179). Catalysed by 3-oxoacyl-[acyl-carrier-protein] synthase II: Cfla_2153.
* 3-Oxododecanoyl-[acp] <=> (3R)-3-Hydroxydodecanoyl-[acyl-carrier protein]. (3R)-3-Hydroxydodecanoyl-[acyl-carrier protein] + NADP+ <=> 3-Oxododecanoyl-[acp] + NADPH + H+ (R04964, EC 1.1.1.100). Catalysed by 3-oxoacyl-[acyl-carrier protein] reductase: Cfla_0237, Cfla_0550, Cfla_2938.
* Dodecanoyl-[acyl-carrier protein] + Malonyl-[acyl-carrier protein] => 3-Oxotetradecanoyl-[acp]. Dodecanoyl-[acyl-carrier protein] + Malonyl-[acyl-carrier protein] <=> 3-Oxotetradecanoyl-[acp] + CO2 + Acyl-carrier protein (R04726, EC 2.3.1.179). Catalysed by 3-oxoacyl-[acyl-carrier-protein] synthase II: Cfla_2153.
* 3-Oxotetradecanoyl-[acp] <=> (3R)-3-Hydroxytetradecanoyl-[acyl-carrier protein]. (3R)-3-Hydroxytetradecanoyl-[acyl-carrier protein] + NADP+ <=> 3-Oxotetradecanoyl-[acp] + NADPH + H+ (R04566, EC 1.1.1.100). Catalysed by 3-oxoacyl-[acyl-carrier protein] reductase: Cfla_0237, Cfla_0550, Cfla_2938.
* Tetradecanoyl-[acp] + Malonyl-[acyl-carrier protein] => 3-Oxohexadecanoyl-[acp]. Tetradecanoyl-[acp] + Malonyl-[acyl-carrier protein] <=> 3-Oxohexadecanoyl-[acp] + CO2 + Acyl-carrier protein (R04968, EC 2.3.1.179). Catalysed by 3-oxoacyl-[acyl-carrier-protein] synthase II: Cfla_2153.
* 3-Oxohexadecanoyl-[acp] <=> (3R)-3-Hydroxypalmitoyl-[acyl-carrier protein]. (3R)-3-Hydroxypalmitoyl-[acyl-carrier protein] + NADP+ <=> 3-Oxohexadecanoyl-[acp] + NADPH + H+ (R04543, EC 1.1.1.100). Catalysed by 3-oxoacyl-[acyl-carrier protein] reductase: Cfla_0237, Cfla_0550, Cfla_2938.
* Hexadecanoic acid => Palmitoyl-CoA. ATP + Hexadecanoic acid + CoA <=> AMP + Palmitoyl-CoA + Diphosphate (R01280, EC 6.2.1.3). Catalysed by long-chain-fatty-acid---CoA ligase: Cfla_1185, Cfla_1398, Cfla_2070.
* Acyl-[acyl-carrier protein] + Malonyl-[acyl-carrier protein] => 3-Oxoacyl-[acyl-carrier protein]. Acyl-[acyl-carrier protein] + Malonyl-[acyl-carrier protein] <=> 3-Oxoacyl-[acyl-carrier protein] + CO2 + Acyl-carrier protein (R02768, EC 2.3.1.179). Catalysed by 3-oxoacyl-[acyl-carrier-protein] synthase II: Cfla_2153.
* 3-Oxoacyl-[acyl-carrier protein] <=> (3R)-3-Hydroxyacyl-[acyl-carrier protein]. (3R)-3-Hydroxyacyl-[acyl-carrier protein] + NADP+ <=> 3-Oxoacyl-[acyl-carrier protein] + NADPH + H+ (R02767, EC 1.1.1.100). Catalysed by 3-oxoacyl-[acyl-carrier protein] reductase: Cfla_0237, Cfla_0550, Cfla_2938.
* Hexadecanoyl-[acp] + Malonyl-[acyl-carrier protein] => 3-Oxostearoyl-[acp]. Hexadecanoyl-[acp] + Malonyl-[acyl-carrier protein] <=> 3-Oxostearoyl-[acp] + Acyl-carrier protein + CO2 (R07762, EC 2.3.1.179). Catalysed by 3-oxoacyl-[acyl-carrier-protein] synthase II: Cfla_2153.
* 3-Oxostearoyl-[acp] <=> (3R)-3-Hydroxyoctadecanoyl-[acyl-carrier protein]. 3-Oxostearoyl-[acp] + NADPH + H+ <=> (3R)-3-Hydroxyoctadecanoyl-[acyl-carrier protein] + NADP+ (R07763, EC 1.1.1.100). Catalysed by 3-oxoacyl-[acyl-carrier protein] reductase: Cfla_0237, Cfla_0550, Cfla_2938.
* Long-chain fatty acid => Long-chain acyl-CoA. ATP + Long-chain fatty acid + CoA <=> AMP + Diphosphate + Long-chain acyl-CoA (R00390, EC 6.2.1.3). Catalysed by long-chain-fatty-acid---CoA ligase: Cfla_1185, Cfla_1398, Cfla_2070.

Modules complete in this genome:
* beta-Oxidation, acyl-CoA synthesis (M00086)
